One subsystem of KBase model GCF_000219105.1, a genome-scale metabolic model of Corallococcus macrosporus: 6 reactions and 3 genes.
The model file names no subsystems; reactions are grouped by the subsystem or pathway that their identifiers have in BiGG, VMH, KEGG or MetaCyc, so a group may be only a fragment of its pathway.

reaction | equation | compartment | EC | gene rule | PMID
2-Methyl-3-oxopropanoate:NAD+ oxidoreductase (CoA-propanoylating) | NAD + CoA + 3-Oxo-2-methylpropanoate <=> NADH + CO2 + Propionyl-CoA | cytosol | 1.2.1.27 | LILAB_RS07995 | -
propanoyl-CoA:oxaloacetate C-propanoyltransferase (thioester-hydrolysing, 1-carboxyethyl-forming) | H2O + Oxaloacetate + Propionyl-CoA => CoA + H+ + 2-Methylcitrate | cytosol | 2.3.3.5, 4.1.3.31 | LILAB_RS06530 | -
Propanoate:CoA ligase (ADP-forming) | ATP + CoA + Propionate <=> ADP + Phosphate + Propionyl-CoA | cytosol | 6.2.1.13 | LILAB_RS20135 | -
ATP:propanoate adenylyltransferase | PPi + Propionyladenylate => ATP + Propionate | cytosol | 6.2.1.1, 6.2.1.17 | LILAB_RS20135 | -
Propionyladenylate:CoA propionyltransferase | CoA + Propionyladenylate => AMP + H+ + Propionyl-CoA | cytosol | 6.2.1.1, 6.2.1.17 | LILAB_RS20135 | -
(S)-methylmalonyl-CoA carboxy-lyase (propanoyl-CoA-forming) | H+ + D-methylmalonyl-CoA => CO2 + Propionyl-CoA | cytosol | 4.1.1.41, 4.1.1.94, 7.2.4.3 | - | -

Subsystem: Propanoate metabolism